# Carbohydrate metabolism > nucleotide sugar biosynthesis > UDP-N-acetylglucosamine biosynthesis > de novo biosynthesis

Organism: Beta vulgaris
Source: MapMan bin assignment (PLAZA 5.0)

Carbohydrate metabolism > nucleotide sugar biosynthesis > UDP-N-acetylglucosamine biosynthesis > de novo biosynthesis > glutamine:fructose-6-phosphate amidotransferase (1):
EL10Ac2g04376

Carbohydrate metabolism > nucleotide sugar biosynthesis > UDP-N-acetylglucosamine biosynthesis > de novo biosynthesis > glucosamine 6-phosphate N-acetyltransferase (1):
EL10Ac7g16916

Carbohydrate metabolism > nucleotide sugar biosynthesis > UDP-N-acetylglucosamine biosynthesis > de novo biosynthesis > N-acetylglucosamine-phosphate mutase (1):
EL10Ac5g12196

Carbohydrate metabolism > nucleotide sugar biosynthesis > UDP-N-acetylglucosamine biosynthesis > de novo biosynthesis > UDP-N-acetylglucosamine pyrophosphorylase (1):
EL10Ac7g16905

Identifier: 3.13.9.1
Parent bin: Carbohydrate metabolism > nucleotide sugar biosynthesis > UDP-N-acetylglucosamine biosynthesis
Child terms with annotated genes: Carbohydrate metabolism > nucleotide sugar biosynthesis > UDP-N-acetylglucosamine biosynthesis > de novo biosynthesis > glutamine:fructose-6-phosphate amidotransferase (1); Carbohydrate metabolism > nucleotide sugar biosynthesis > UDP-N-acetylglucosamine biosynthesis > de novo biosynthesis > glucosamine 6-phosphate N-acetyltransferase (1); Carbohydrate metabolism > nucleotide sugar biosynthesis > UDP-N-acetylglucosamine biosynthesis > de novo biosynthesis > N-acetylglucosamine-phosphate mutase (1); Carbohydrate metabolism > nucleotide sugar biosynthesis > UDP-N-acetylglucosamine biosynthesis > de novo biosynthesis > UDP-N-acetylglucosamine pyrophosphorylase (1)
